Disease: X-linked retinitis pigmentosa and sinorespiratory infections
Species: Mus musculus
Database: Rat Genome Database disease ontology annotations
Description: A syndrome characterized by retinitis pigmentosa and recurrent respiratory infections with nasal ciliary abnormalities and hearing loss in some patients that has material basis in mutation in the RPGR gene on chromosome Xp11.4.
Identifier: DOID:0112124
Synonyms: primary ciliary dyskinesia-retinitis pigmentosa syndrome; RPSRDF; X-linked retinitis pigmentosa and sinorespiratory infections, with or without deafness
Parent terms: is a X-linked monogenic disease; is a retinitis pigmentosa; is a syndrome; is a Respiratory Tract Infections; is a Deafness
Evidence codes: ISO sequence orthology

Genes annotated directly (2):
- Clcn3 (chloride channel, voltage-sensitive 3): ISO from OMIM; ISO from ClinVar PMID:24033266
- Rpgr (retinitis pigmentosa GTPase regulator): ISO from CTD; ISO from OMIM; ISO from ClinVar PMID:10932196
